# RNA polymerase - Streptomyces atratus
KEGG pathway sata03020
Organism: Streptomyces atratus (Prokaryotes > Bacteria > Actinomycetota > Streptomyces)
Projected from a reference pathway through KEGG orthologs, so not all of it need apply to this organism.
Only part of this genome's gene assignments is listed here.
Class: Genetic Information Processing > Transcription

Genes:
  C5746_24885: DNA-directed RNA polymerase subunit alpha [K03040; EC 2.7.7.6]
  rpoB (C5746_24655): DNA-directed RNA polymerase subunit beta [K03043; EC 2.7.7.6]
  C5746_24660: DNA-directed RNA polymerase subunit beta' [K03046; EC 2.7.7.6]
  C5746_07825: DNA-directed RNA polymerase subunit omega [K03060; EC 2.7.7.6]
